EMBL GEMs Streptomyces puniciscabiei TW1S1: Glycine, serine, alanine, and threonine metabolism
Organism: Streptomyces puniciscabiei TW1S1
4 reactions and 5 genes.
The model file names no subsystems; reactions are grouped by the subsystem or pathway that their identifiers have in BiGG, VMH, KEGG or MetaCyc, so a group may be only a fragment of its pathway.

1. Glycine C acetyltransferase  irreversible, EC 2.3.1.37
   L-2-Amino-3-oxobutanoate + CoA → Acetyl-CoA + Glycine  (cytosol)
   Genes: WP_069777349.1

2. HSDx, EC 1.1.1.3
   L-Homoserine + NAD+ ⇌ L-Aspartate 4-semialdehyde + H+ + NADH  (cytosol)
   Genes: WP_099055054.1

3. L-allo-Threonine Aldolase, EC 4.1.2.5
   L-Allo-threonine → Acetaldehyde + Glycine  (cytosol)
   Genes: WP_069779112.1 or WP_069779466.1 or WP_069782409.1

4. Threonine aldolase, EC 4.1.2.5
   L-Threonine → Acetaldehyde + Glycine  (cytosol)
   Genes: WP_069779112.1 or WP_069779466.1 or WP_069782409.1